Phytohormone action > signalling peptides > CRP (cysteine-rich-peptide) category > EPF/EPFL-peptide activity > EPF-peptide receptor (TMM)
Ananas comosus, MapMan bin assignment (PLAZA 5.0)

Identifier: 11.10.2.3.3
Parent bin: Phytohormone action > signalling peptides > CRP (cysteine-rich-peptide) category > EPF/EPFL-peptide activity

Genes assigned to this bin (3):
- LOC109722233 (protein TOO MANY MOUTHS)
- LOC109715383 (piriformospora indica-insensitive protein 2-like)
- Aco005596
